External stimuli response > pathogen > pattern-triggered immunity (PTI) network > bacterial elicitor response > FLS2-BAK1 flagellin receptor complex > flagellin receptor protein kinase component (FLS2)
Dioscorea dumetorum, MapMan bin assignment (PLAZA 5.0)

Identifier: 26.9.1.1.1.1
Parent bin: External stimuli response > pathogen > pattern-triggered immunity (PTI) network > bacterial elicitor response > FLS2-BAK1 flagellin receptor complex

Genes assigned to this bin (1):
- DDU272G0398
